Pentose phosphate pathway in Microbulbifer thermotolerans DAU221
Subsystem of EMBL GEMs Microbulbifer thermotolerans DAU221, a genome-scale metabolic model of Microbulbifer thermotolerans DAU221. It holds 12 reactions and 10 genes.
The model file names no subsystems; reactions are grouped by the subsystem or pathway that their identifiers have in BiGG, VMH, KEGG or MetaCyc, so a group may be only a fragment of its pathway.

- D-Glucose 6-phosphate + NADP+ <-> 6-phospho-D-glucono-1,5-lactone + H+ + NADPH in the cytosol. Glucose 6-phosphate dehydrogenase (EC 1.1.1.49), encoded by zwf.
- 6-phospho-D-glucono-1,5-lactone + H2O -> 6-Phospho-D-gluconate + H+ in the cytosol. 6-phosphogluconolactonase (EC 3.1.1.31), encoded by pgl.
- 6-Phospho-D-gluconate -> 2-Dehydro-3-deoxy-D-gluconate 6-phosphate + H2O in the cytosol. 6-phosphogluconate dehydratase (EC 4.2.1.12), encoded by edd.
- 2-Dehydro-3-deoxy-D-gluconate 6-phosphate -> Glyceraldehyde 3-phosphate + Pyruvate in the cytosol. 2-dehydro-3-deoxy-phosphogluconate aldolase (EC 4.1.2.55), encoded by A3224_RS04795.
- Glyceraldehyde 3-phosphate + Sedoheptulose 7-phosphate <-> D-Erythrose 4-phosphate + D-Fructose 6-phosphate in the cytosol. Transaldolase (EC 2.2.1.2), encoded by tal.
- D-Erythrose 4-phosphate + D-Xylulose 5-phosphate <-> D-Fructose 6-phosphate + Glyceraldehyde 3-phosphate in the cytosol. Transketolase (EC 2.2.1.1), encoded by tkt.
- Alpha-D-Ribose 5-phosphate + D-Xylulose 5-phosphate <-> Glyceraldehyde 3-phosphate + Sedoheptulose 7-phosphate in the cytosol. Transketolase (EC 2.2.1.1), encoded by tkt.
- 6-Phospho-D-gluconate + NADP+ -> CO2 + NADPH + D-Ribulose 5-phosphate in the cytosol. Phosphogluconate dehydrogenase (EC 1.1.1.44), encoded by gndA.
- D-Ribulose 5-phosphate <-> D-Xylulose 5-phosphate in the cytosol. Ribulose 5-phosphate 3-epimerase (EC 5.1.3.1), encoded by rpe.
- Alpha-D-Ribose 5-phosphate <-> D-Ribulose 5-phosphate in the cytosol. Ribose-5-phosphate isomerase (EC 5.3.1.6), encoded by rpiA.
- D-Glucose 6-phosphate <-> Beta D glucose 6 phosphate in the cytosol. Glucose 6 phosphate isomerase (EC 5.3.1.9), encoded by pgi.
- NADP+ + Beta D glucose 6 phosphate -> 6-phospho-D-glucono-1,5-lactone + H+ + NADPH in the cytosol. Beta-D-Glucose-6-phosphate NADP+ 1-oxoreductase (EC 1.1.1.49), encoded by zwf.